One subsystem of Pseudomonas_syringae_pv._aesculi_str._2250_SEED_model (yw595/SEED), a genome-scale metabolic model of Pseudomonas amygdali pv. aesculi str. 2250: 19 reactions and 22 genes.
The model file names no subsystems; reactions are grouped by the subsystem or pathway that their identifiers have in BiGG, VMH, KEGG or MetaCyc, so a group may be only a fragment of its pathway.

1. beta-D-Glucose:NAD+ 1-oxoreductase, EC 1.1.1.47
   NAD + beta-D-Glucose ⇌ NADH + H+ + Gluconolactone  (cytosol)
   Genes: peg.3877

2. beta-D-Glucose:NADP+ 1-oxoreductase, EC 1.1.1.47
   NADP + beta-D-Glucose ⇌ NADPH + H+ + Gluconolactone  (cytosol)
   Genes: peg.3877

3. D-Glucono-1,5-lactone lactonohydrolase, EC 3.1.1.17
   H2O + Gluconolactone ⇌ H+ + GLCN  (cytosol)
   Genes: (peg.615) or (peg.3842)

4. D-gluconate:NADP+ oxidoreductase, EC 1.1.1.215
   NADP + GLCN ⇌ NADPH + H+ + 2-Dehydro-D-gluconate  (cytosol)
   Genes: peg.1119

5. ATP:D-Gluconate 6-phosphotransferase, EC 2.7.1.12
   ATP + GLCN ⇌ ADP + 6-Phospho-D-gluconate  (cytosol)
   Genes: peg.3651

6. 6-Phospho-D-gluconate hydro-lyase, EC 4.2.1.12
   6-Phospho-D-gluconate → H2O + 2-Keto-3-deoxy-6-phosphogluconate  (cytosol)
   Genes: peg.3020

7. 2-dehydro-3-deoxy-D-gluconate-6-phosphate, EC 4.1.2.-, 4.1.2.14
   2-Keto-3-deoxy-6-phosphogluconate ⇌ Pyruvate + Glyceraldehyde3-phosphate  (cytosol)
   Genes: peg.1215

8. Sedoheptulose-7-phosphate:D-glyceraldehyde-3-phosphate, EC 2.2.1.1
   Glyceraldehyde3-phosphate + Sedoheptulose7-phosphate ⇌ ribose-5-phosphate + D-Xylulose5-phosphate  (cytosol)
   Genes: (peg.642 and peg.643) or (peg.801)

9. ATP:D-ribose-5-phosphate pyrophosphotransferase, EC 2.7.6.1
   ATP + ribose-5-phosphate ⇌ AMP + PRPP  (cytosol)
   Genes: peg.1167

10. D-Ribose-5-phosphate ketol-isomerase, EC 5.3.1.6
   ribose-5-phosphate ⇌ D-Ribulose5-phosphate  (cytosol)
   Genes: (peg.3527) or (peg.4910)

11. D-Ribulose-5-phosphate 3-epimerase, EC 5.1.3.1
   D-Ribulose5-phosphate ⇌ D-Xylulose5-phosphate  (cytosol)
   Genes: peg.2878

12. ATP:D-ribose 5-phosphotransferase, EC 2.7.1.15
   ATP + D-Ribose ⇌ ADP + ribose-5-phosphate  (cytosol)
   Genes: peg.1033

13. Sedoheptulose-7-phosphate:D-glyceraldehyde-3-phosphate, EC 2.2.1.2
   Glyceraldehyde3-phosphate + Sedoheptulose7-phosphate ⇌ D-fructose-6-phosphate + D-Erythrose4-phosphate  (cytosol)
   Genes: peg.2474

14. 2-Deoxy-D-ribose-5-phosphate acetaldehyde-lyase, EC 4.1.2.4
   deoxyribose-5-phosphate ⇌ Acetaldehyde + Glyceraldehyde3-phosphate  (cytosol)
   Genes: peg.4743

15. ATP:2-dehydro-3-deoxy-D-gluconate 6-phosphotransferase, EC 2.7.1.178, 2.7.1.45
   ATP + 2-keto-3-deoxygluconate ⇌ ADP + 2-Keto-3-deoxy-6-phosphogluconate  (cytosol)
   Genes: peg.2558

16. 6-Phospho-D-gluconate:NADP+ 2-oxidoreductase (decarboxylating), EC 1.1.1.351, 1.1.1.44
   NADP + 6-Phospho-D-gluconate → NADPH + CO2 + D-Ribulose5-phosphate  (cytosol)
   Genes: peg.64

17. 6-Phospho-D-glucono-1,5-lactone lactonohydrolase, EC 3.1.1.31
   H2O + 6-phospho-D-glucono-1-5-lactone ⇌ H+ + 6-Phospho-D-gluconate  (cytosol)
   Genes: peg.1216

18. beta-D-Glucose-6-phosphate:NADP+ 1-oxoreductase, EC 1.1.1.49
   NADP + beta-D-Glucose 6-phosphate ⇌ NADPH + H+ + 6-phospho-D-glucono-1-5-lactone  (cytosol)
   Genes: (peg.65) or (peg.1217)

19. Deoxyribokinase, EC 2.7.1.15
   ADP + deoxyribose-5-phosphate ⇌ ATP + Thyminose  (cytosol)
   Genes: peg.1033

Genes: peg.1119, peg.642, peg.643, peg.801, peg.1167, peg.3877, peg.2474, peg.2878, peg.3527, peg.4910, peg.4743, peg.65, peg.1217, peg.3020, peg.1033, peg.64, peg.3651, peg.1215, peg.615, peg.3842, peg.1216, peg.2558

Subsystem: Pentose phosphate pathway